Mitochondrial Complex II Deficiency (SMP0120831, PW122092)

Organism: Rattus norvegicus
Category: Metabolite Pathway / Disease
Propagated by homology from PW000524

Summary:
Mitochondrial complex II deficiency, which is also known as CII deficiency, is a rare form of an inherited inborn error of metabolism (IEM). CII deficiency is an autosomal recessive disorder that arises from mutations in the succinate dehydrogenase (SDH) genes (SDHA, SDHB, SDHC and SDHD). These genes code for the mitochondrial enzyme known as succinate dehydrogenase, a multicomponent, membrane-bound enzyme, which is also known as SDH, succinate-coenzyme Q reductase (SQR), or respiratory complex II. SDH is found in the inner mitochondrial membrane and catalyzes the oxidation of succinate to fumarate with the reduction of ubiquinone to ubiquinol. SDH or complex II is assembled via the action of two assembly factors (SDHAF1 and SDHAF2). Mutations in SDHA and SDHAF1 are most commonly found in patients with CII deficiency. Because complex II is found in the mitochondria, CII deficiency is technically considered a mitochondrial disease. CII deficiency accounts for between 2%-23% of all respiratory chain deficiency diagnoses. The signs and symptoms of mitochondrial complex II deficiency can vary greatly from severe life-threatening symptoms in infancy to muscle disease beginning in adulthood. The symptoms are very much dependent on the mutations to the SDH components. SDHA gene mutations cause myoclonic seizures and Leigh’s syndrome, a severe neurological disorder that is characterized by progressive loss of mental and movement abilities (psychomotor regression) and typically results in death within 1-2 years. SDHB gene mutations can cause leukodystrophy which affects the myelin sheath, the material surrounding and protecting nerve cells. Damage to the myelin sheath slows down or blocks messages between the brain and the rest of the body, which leads to problems with movement, speech, vision, hearing, and mental and physical development. SDHAF1 gene mutations can cause severe progressive leukoencephalopathy, which is characterized by the degeneration of the white matter of the brain. Interestingly, complex II deficiency gene mutation carriers may be at an increased risk for certain cancers.

Reactions and transport:
1. Transport: Pyruvic acid [Cytosol] => Pyruvic acid [Mitochondrial Matrix]; transporter: Mitochondrial pyruvate carrier 1 (Mpc1)
2. Pyruvic acid + Adenosine triphosphate + Hydrogen carbonate => Oxalacetic acid + Phosphate + Adenosine diphosphate; enzyme: Pyruvate carboxylase, mitochondrial; EC 6.4.1.1; in Mitochondrial Matrix
3. Pyruvic acid + Coenzyme A + NAD => Acetyl-CoA + Carbon dioxide + NADH; enzyme: Pyruvate dehydrogenase complex (Pdhb, Pdha1, Dlat, Dld); EC 1.2.4.1; in Mitochondrial Matrix
4. Acetyl-CoA + Water + Oxalacetic acid => Coenzyme A + Citric acid; enzyme: Citrate synthase, mitochondrial (Cs); EC 2.3.3.1; in Mitochondrial Matrix
5. Citric acid <=> Water + cis-Aconitic acid; enzyme: Aconitate hydratase, mitochondrial (Aco2); EC 4.2.1.3; in Mitochondrion
6. Water + cis-Aconitic acid <=> Isocitric acid; enzyme: Aconitate hydratase, mitochondrial (Aco2); EC 4.2.1.3; in Mitochondrion
7. Isocitric acid + NAD => Carbon dioxide + Oxoglutaric acid + NADH + Hydrogen Ion; enzyme: Isocitrate dehydrogenase (Idh3b, Idh3a, Idh3g); EC 1.1.1.41; in Mitochondrial Matrix
8. Coenzyme A + Oxoglutaric acid + NAD => Succinyl-CoA + Carbon dioxide + NADH + Hydrogen Ion; enzyme: Oxoglutarate dehydrogenase complex (Dlst, Dhtkd1, Dld); EC 1.2.4.2; in Mitochondrial Matrix
9. Succinyl-CoA + Phosphate + Guanosine diphosphate <=> Succinic acid + Coenzyme A + Guanosine triphosphate; enzyme: Succinyl-CoA ligase (Suclg1, Suclg2); in Mitochondrial Matrix
10. Coenzyme Q10 + Succinic acid + FAD <=> Fumaric acid + FADH + QH2; enzyme: Succinate dehydrogenase (Sdhc, Sdhd, Sdha, Sdhb); EC 1.3.5.1; in Mitochondrial Inner Membrane
11. L-Malic acid + NAD <=> Oxalacetic acid + NADH + Hydrogen Ion; in Mitochondrial Matrix
12. L-Malic acid <=> Fumaric acid + Water; enzyme: Fumarate hydratase, mitochondrial (Fh); EC 4.2.1.2; in Mitochondrial Matrix

Linked pathways:
Glutamate Metabolism (SMP0000072) via Oxoglutaric acid; Ketone Body Metabolism (SMP0000071) via Acetyl-CoA; Valine, Leucine, and Isoleucine Degradation (SMP0000032) via Acetyl-CoA; Oxidation of Branched-Chain Fatty Acids (SMP0000030) via Acetyl-CoA; Lysine Degradation (SMP0000037) via Acetyl-CoA; Glycolysis (SMP0000040) via Pyruvic acid; Alanine Metabolism (SMP0000055) via Oxalacetic acid, Oxoglutaric acid; Fatty Acid Metabolism (SMP0000051) via Acetyl-CoA; Urea Cycle (SMP0000059) via Fumaric acid; Aspartate Metabolism (SMP0000067) via Fumaric acid, Oxalacetic acid; Tryptophan Metabolism (SMP0000063) via Acetyl-CoA; Pyruvate Metabolism (SMP0000060) via Pyruvic acid, Acetyl-CoA, Oxalacetic acid; Mitochondrial Electron Transport Chain (SMP0000355) via FADH; Malate-Aspartate Shuttle (SMP0000129) via Oxalacetic acid, Oxoglutaric acid; Gluconeogenesis (SMP0000128) via Pyruvic acid, Oxalacetic acid, Oxoglutaric acid; Tyrosine Metabolism (SMP0000006) via Fumaric acid; Glucose-Alanine Cycle (SMP0000127) via Oxoglutaric acid; Propanoate Metabolism (SMP0000016) via Succinic acid, Acetyl-CoA; Arginine and Proline Metabolism (SMP0000020) via Fumaric acid

Proteins:
Succinate dehydrogenase [ubiquinone] cytochrome b small subunit, mitochondrial (Sdhd, Q6PCT8); Succinate dehydrogenase complex subunit C (Sdhc, Q641Z9); Aconitate hydratase, mitochondrial (Aco2, Q6P6V3); Succinate dehydrogenase [ubiquinone] iron-sulfur subunit, mitochondrial (Sdhb, Q0QEZ3); Succinate dehydrogenase [ubiquinone] flavoprotein subunit, mitochondrial (Sdha, Q920L2); Succinate--CoA ligase [ADP/GDP-forming] subunit alpha, mitochondrial (Suclg1, Q6P7S4); Dihydrolipoyllysine-residue succinyltransferase component of 2-oxoglutarate dehydrogenase complex, mitochondrial (Dlst, Q5XI35); Fumarate hydratase, mitochondrial (Fh, P14408); Succinate-CoA ligase subunit beta (Suclg2, Q499V7); Pyruvate dehydrogenase E1 component subunit beta, mitochondrial (Pdhb, Q6AY95); Pyruvate dehydrogenase E1 component subunit alpha, somatic form, mitochondrial (Pdha1, P26284); Dihydrolipoyllysine-residue acetyltransferase component of pyruvate dehydrogenase complex, mitochondrial (Dlat, Q3B7V7); Citrate synthase, mitochondrial (Cs, Q8VHF5); Isocitrate dehydrogenase [NAD] subunit alpha, mitochondrial (Idh3a, Q99NA5); Probable 2-oxoglutarate dehydrogenase E1 component DHKTD1, mitochondrial (Dhtkd1, Q4KLP0); Isocitrate dehydrogenase [NAD] subunit gamma 1, mitochondrial (Idh3g, P70577); Isocitrate dehydrogenase [NAD] subunit beta, mitochondrial (Idh3b, Q68FX0); Mitochondrial pyruvate carrier 1 (Mpc1, P63031); Dihydrolipoyl dehydrogenase, mitochondrial (Dld, Q6P6R2)

Metabolites:
Acetyl-CoA; Adenosine diphosphate; Adenosine triphosphate; Carbon dioxide; Citric acid; Coenzyme A; Coenzyme Q10; FAD; FADH; Fumaric acid; Guanosine diphosphate; Guanosine triphosphate; Hydrogen Ion; Hydrogen carbonate; Isocitric acid; L-Malic acid; NAD; NADH; Oxalacetic acid; Oxoglutaric acid; Phosphate; Pyruvic acid; QH2; Succinic acid; Succinyl-CoA; Water; cis-Aconitic acid

References:
PMID 2710360, PMID 2025639, PMID 8158120, PMID 19341700, PMID 15489334, PMID 1581353, PMID 3571977, PMID 22673903, PMID 19423663, PMID 11237704, PMID 9286695, PMID 8240232